Tetrahydrofolate biosynthesis in Olpidium bornovanus

Class: Cofactor biosynthesis. Proteins placed by automatic annotation (unreviewed entries).

Sub-pathway: 2-amino-4-hydroxy-6-hydroxymethyl-7,8-dihydropteridine diphosphate from 7,8-dihydroneopterin triphosphate
Step 3 of 4: dihydroneopterin aldolase (EC 4.1.2.25). Genes: BJ554DRAFT_3329 (A0A8H7ZPB9)
  7,8-dihydroneopterin = 6-hydroxymethyl-7,8-dihydropterin + glycolaldehyde [RHEA:10540]

Sub-pathway: 7,8-dihydrofolate from 2-amino-4-hydroxy-6-hydroxymethyl-7,8-dihydropteridine diphosphate and 4-aminobenzoate
Step 1 of 2: dihydropteroate synthase (EC 2.5.1.15); 2-amino-4-hydroxy-6-hydroxymethyldihydropteridine diphosphokinase (EC 2.7.6.3). Genes: BJ554DRAFT_3706 (A0A8H8DG21)
  (7,8-dihydropterin-6-yl)methyl diphosphate + 4-aminobenzoate = 7,8-dihydropteroate + diphosphate [RHEA:19949]
  6-hydroxymethyl-7,8-dihydropterin + ATP = (7,8-dihydropterin-6-yl)methyl diphosphate + AMP + H(+) [RHEA:11412]

Not placed at a step:
Other members. Genes: BJ554DRAFT_584 (A0A8H7ZT08)
